# Phosphotransferase system (PTS) - Desulfobaculum bizertense
KEGG pathway pbiz02060
Organism: Desulfobaculum bizertense (Prokaryotes > Bacteria > Thermodesulfobacteriota > Desulfobaculum)
Genes are placed on KEGG's reference pathway by orthology. The organism may not use every step.
Class: Environmental Information Processing > Membrane transport

Interactions and regulation (reference wiring, genes placed by orthology)
Key: -> activation, -| inhibition, => induced expression, =| repressed expression, --- binding, -+- dissociation, ..> indirect effect, -/- lost interaction, ... state change.
ptsP -> LWC08_14485 [ptsH] (phosphorylation)
LWC08_14485 [ptsH] -> the complex of LWC08_14480 [manZ] + LWC08_04110 [manY] + LWC08_04100 [manXa] (phosphorylation)
The complex of LWC08_14480 [manZ] + LWC08_04110 [manY] + LWC08_04100 [manXa] is linked to D-Mannose 6-phosphate (relation type not given)
D-Mannose is linked to the complex of LWC08_14480 [manZ] + LWC08_04110 [manY] + LWC08_04100 [manXa] (relation type not given)
Nitrogen is linked to LWC08_04090 [ptsN] (relation type not given)

Genes
ptsP (LWC08_14490): phosphoenolpyruvate--protein phosphotransferase [K08483; EC 2.7.3.9]
LWC08_14485: HPr family phosphocarrier protein [K02784]
LWC08_04100: PTS sugar transporter subunit IIA [K02793; EC 2.7.1.191]
LWC08_04110: PTS sugar transporter subunit IIC [K02795]
LWC08_14480: PTS system mannose/fructose/sorbose family transporter subunit IID [K02796]
LWC08_04090: PTS sugar transporter subunit IIA [K02806; EC 2.7.1.-]
